# Protein homeostasis > proteolysis > cysteine-type peptidase activities > C1-class protease (Papain)

Organism: Carpinus fangiana
Source: MapMan bin assignment (PLAZA 5.0)

Genes assigned to this bin (15):
Cfa000594, Cfa000595, Cfa000596, Cfa000624, Cfa001803, Cfa002985, Cfa004050, Cfa004932, Cfa005069, Cfa013889, Cfa013896, Cfa014132, Cfa018058, Cfa021381, Cfa023199

Identifier: 19.4.1.1
Parent bin: Protein homeostasis > proteolysis > cysteine-type peptidase activities
